Nucleotide salvage

Organism: Bos taurus
Source: Reactome R-BTA-8956321; GO: nucleotide salvage (GO:0043173)

Inferred computationally, by protein orthology, from the curated human pathway; names of forms and residue numbers follow that pathway's proteins.

Evidence (PubMed): 4620886

Part of: Nucleotide metabolism
Sub-pathways:
- Purine salvage
- Pyrimidine salvage

Members (sub-pathways included) (21): A0A3Q1N245, A0A3Q1NEX0, ADA, ADK, AMPD1, AMPD2, APRT, BEAN1, DCK, DGUOK, GMPR, GMPR2, HPRT1, MAPDA, PNP, PUDP, UCK1, UCK2, UCKL1, UPP1, UPP2